# Purine metabolism - Bacillus aquiflavi
KEGG pathway baqu00230
Organism: Bacillus aquiflavi (Prokaryotes > Bacteria > Bacilli > Bacillus)
Genes are placed on KEGG's reference pathway by orthology. The organism may not use every step.
Only part of this genome's gene assignments is listed here.
Class: Metabolism > Nucleotide metabolism

## Guanine ribonucleotide biosynthesis, IMP => GDP,GTP (module M00050, complete in this genome)
1) IMP => Xanthosine 5'-phosphate. IMP + NAD+ + H2O <=> Xanthosine 5'-phosphate + NADH + H+ (R01130, EC 1.1.1.205). Catalysed by IMP dehydrogenase: guaB (K6959_16805).
2) Xanthosine 5'-phosphate => GMP. ATP + Xanthosine 5'-phosphate + Ammonia <=> AMP + Diphosphate + GMP (R01230, EC 6.3.5.2). Catalysed by GMP synthase (glutamine-hydrolysing): guaA (K6959_00925). Alternatively: ATP + Xanthosine 5'-phosphate + L-Glutamine + H2O <=> AMP + Diphosphate + GMP + L-Glutamate (R01231, EC 6.3.5.2). Catalysed by GMP synthase (glutamine-hydrolysing): guaA.
3) GMP <=> GDP. ATP + GMP <=> ADP + GDP (R00332, EC 2.7.4.8). Catalysed by guanylate kinase: gmk (K6959_05690).
4) GDP <=> GTP. ATP + GDP <=> ADP + GTP (R00330, EC 2.7.4.6). Catalysed by nucleoside-diphosphate kinase: ndk (K6959_09895).

## Adenine ribonucleotide biosynthesis, IMP => ADP,ATP (module M00049, complete in this genome)
1) IMP => N6-(1,2-Dicarboxyethyl)-AMP. GTP + IMP + L-Aspartate <=> GDP + Orthophosphate + N6-(1,2-Dicarboxyethyl)-AMP (R01135, EC 6.3.4.4). Catalysed by adenylosuccinate synthase: K6959_16515.
2) N6-(1,2-Dicarboxyethyl)-AMP => AMP. N6-(1,2-Dicarboxyethyl)-AMP <=> Fumarate + AMP (R01083, EC 4.3.2.2). Catalysed by adenylosuccinate lyase: purB (K6959_01025).
3) AMP <=> ADP. ATP + AMP <=> 2 ADP (R00127, EC 2.7.4.3). Catalysed by adenylate kinase: K6959_17525.
4) ADP <=> ATP. ATP + NDP <=> ADP + Nucleoside triphosphate (R00331, EC 2.7.4.6). Catalysed by nucleoside-diphosphate kinase: ndk.

## Deoxyribonucleotide biosynthesis, ADP/GDP/CDP/UDP => dATP/dGTP/dCTP/dUTP (module M00053, complete in this genome)
1) ADP => dADP. dADP + Thioredoxin disulfide + H2O <=> Thioredoxin + ADP (R02017, EC 1.17.4.1). Catalysed by ribonucleoside-diphosphate reductase alpha chain: K6959_08300, K6959_10820; ribonucleoside-diphosphate reductase beta chain: K6959_08295.
2) dADP <=> dATP. ATP + dADP <=> ADP + dATP (R01137, EC 2.7.4.6). Catalysed by nucleoside-diphosphate kinase: ndk.
3) New starting compound: GDP => dGDP. dGDP + Thioredoxin disulfide + H2O <=> GDP + Thioredoxin (R02019, EC 1.17.4.1). Catalysed by ribonucleoside-diphosphate reductase alpha chain: K6959_08300, K6959_10820; ribonucleoside-diphosphate reductase beta chain: K6959_08295.
4) dGDP <=> dGTP. ATP + dGDP <=> ADP + dGTP (R01857, EC 2.7.4.6). Catalysed by nucleoside-diphosphate kinase: ndk.
5) New starting compound: CDP => dCDP. dCDP + Thioredoxin disulfide + H2O <=> Thioredoxin + CDP (R02024, EC 1.17.4.1). Catalysed by ribonucleoside-diphosphate reductase alpha chain: K6959_08300, K6959_10820; ribonucleoside-diphosphate reductase beta chain: K6959_08295.
6) dCDP => dCTP. ATP + dCDP <=> ADP + dCTP (R02326, EC 2.7.4.6). Catalysed by nucleoside-diphosphate kinase: ndk.
7) New starting compound: UDP => dUDP. dUDP + Thioredoxin disulfide + H2O <=> Thioredoxin + UDP (R02018, EC 1.17.4.1). Catalysed by ribonucleoside-diphosphate reductase alpha chain: K6959_08300, K6959_10820; ribonucleoside-diphosphate reductase beta chain: K6959_08295.
8) dUDP => dUTP. ATP + dUDP <=> ADP + dUTP (R02331, EC 2.7.4.6). Catalysed by nucleoside-diphosphate kinase: ndk.

## De novo purine biosynthesis, PRPP + glutamine => IMP (module M00048, partly present)
1) 5-Phospho-alpha-D-ribose 1-diphosphate + L-Glutamine => 5-Phosphoribosylamine. 5-Phosphoribosylamine + Diphosphate + L-Glutamate <=> L-Glutamine + 5-Phospho-alpha-D-ribose 1-diphosphate + H2O (R01072, EC 2.4.2.14). Catalysed by amidophosphoribosyltransferase: purF (K6959_01045).
2) 5-Phosphoribosylamine => 5'-Phosphoribosylglycinamide. ATP + 5-Phosphoribosylamine + Glycine <=> ADP + Orthophosphate + 5'-Phosphoribosylglycinamide (R04144, EC 6.3.4.13). Catalysed by phosphoribosylamine---glycine ligase: purD (K6959_01060).
3) 5'-Phosphoribosylglycinamide => 5'-Phosphoribosyl-N-formylglycinamide. Reaction R04325 or R06974.
4) 5'-Phosphoribosyl-N-formylglycinamide => 2-(Formamido)-N1-(5'-phosphoribosyl)acetamidine. ATP + 5'-Phosphoribosyl-N-formylglycinamide + L-Glutamine + H2O <=> ADP + Orthophosphate + 2-(Formamido)-N1-(5'-phosphoribosyl)acetamidine + L-Glutamate (R04463, EC 6.3.5.3). Catalysed by phosphoribosylformylglycinamidine synthase subunit PurS: purS (K6959_01030); phosphoribosylformylglycinamidine synthase subunit PurQ / glutaminase: purQ (K6959_01035); phosphoribosylformylglycinamidine synthase subunit PurL: purL (K6959_01040).
5) 2-(Formamido)-N1-(5'-phosphoribosyl)acetamidine => Aminoimidazole ribotide. ATP + 2-(Formamido)-N1-(5'-phosphoribosyl)acetamidine <=> ADP + Orthophosphate + Aminoimidazole ribotide (R04208, EC 6.3.3.1). Catalysed by phosphoribosylformylglycinamidine cyclo-ligase: purM (K6959_01050).
6) Aminoimidazole ribotide => 5-Carboxyamino-1-(5-phospho-D-ribosyl)imidazole. ATP + Aminoimidazole ribotide + HCO3- <=> ADP + Orthophosphate + 5-Carboxyamino-1-(5-phospho-D-ribosyl)imidazole (R07404, EC 6.3.4.18). Catalysed by 5-(carboxyamino)imidazole ribonucleotide synthase: purK (K6959_01020).
7) 5-Carboxyamino-1-(5-phospho-D-ribosyl)imidazole <=> 1-(5-Phospho-D-ribosyl)-5-amino-4-imidazolecarboxylate (R07405, EC 5.4.99.18). Catalysed by 5-(carboxyamino)imidazole ribonucleotide mutase: purE (K6959_01015).
8) 1-(5-Phospho-D-ribosyl)-5-amino-4-imidazolecarboxylate <=> 1-(5'-Phosphoribosyl)-5-amino-4-(N-succinocarboxamide)-imidazole. ATP + 1-(5-Phospho-D-ribosyl)-5-amino-4-imidazolecarboxylate + L-Aspartate <=> ADP + Orthophosphate + 1-(5'-Phosphoribosyl)-5-amino-4-(N-succinocarboxamide)-imidazole (R04591, EC 6.3.2.6). Catalysed by phosphoribosylaminoimidazole-succinocarboxamide synthase: K6959_15745.
9) 1-(5'-Phosphoribosyl)-5-amino-4-(N-succinocarboxamide)-imidazole <=> 1-(5'-Phosphoribosyl)-5-amino-4-imidazolecarboxamide. 1-(5'-Phosphoribosyl)-5-amino-4-(N-succinocarboxamide)-imidazole <=> Fumarate + 1-(5'-Phosphoribosyl)-5-amino-4-imidazolecarboxamide (R04559, EC 4.3.2.2). Catalysed by adenylosuccinate lyase: purB.
10) 1-(5'-Phosphoribosyl)-5-amino-4-imidazolecarboxamide => 1-(5'-Phosphoribosyl)-5-formamido-4-imidazolecarboxamide. 10-Formyltetrahydrofolate + 1-(5'-Phosphoribosyl)-5-amino-4-imidazolecarboxamide <=> Tetrahydrofolate + 1-(5'-Phosphoribosyl)-5-formamido-4-imidazolecarboxamide (R04560, EC 2.1.2.3). Catalysed by phosphoribosylaminoimidazolecarboxamide formyltransferase / IMP cyclohydrolase: purH (K6959_01055).
11) 1-(5'-Phosphoribosyl)-5-formamido-4-imidazolecarboxamide <=> IMP. IMP + H2O <=> 1-(5'-Phosphoribosyl)-5-formamido-4-imidazolecarboxamide (R01127, EC 3.5.4.10). Catalysed by phosphoribosylaminoimidazolecarboxamide formyltransferase / IMP cyclohydrolase: purH.

## Guanine ribonucleotide degradation, GMP => Urate (module M00959, partly present)
1) GMP => Guanosine. GMP + H2O <=> Guanosine + Orthophosphate (R01227, EC 3.1.3.5). Catalysed by 5'/3'-nucleotidase: surE (K6959_07875).
2) Guanosine <=> Guanine. Guanosine + Orthophosphate <=> Guanine + alpha-D-Ribose 1-phosphate (R02147, EC 2.4.2.1). Catalysed by purine-nucleoside phosphorylase: K6959_10300; purine-nucleoside phosphorylase: deoD (K6959_09100).
3) Guanine => Xanthine. Reaction R01676.
4) Xanthine => Urate. Reaction R02103 or R02107.

## Further reactions
  IMP => Inosine. IMP + H2O <=> Inosine + Orthophosphate (R01126, EC 3.1.3.5). Catalysed by 5'/3'-nucleotidase: surE.
  AMP => Adenosine. AMP + H2O <=> Adenosine + Orthophosphate (R00183, EC 3.1.3.5). Catalysed by 5'/3'-nucleotidase: surE.
  Inosine <=> Hypoxanthine. Inosine + Orthophosphate <=> Hypoxanthine + alpha-D-Ribose 1-phosphate (R01863, EC 2.4.2.1). Catalysed by purine-nucleoside phosphorylase: K6959_10300; purine-nucleoside phosphorylase: deoD.
  D-Ribose 5-phosphate => 5-Phospho-alpha-D-ribose 1-diphosphate. ATP + D-Ribose 5-phosphate <=> AMP + 5-Phospho-alpha-D-ribose 1-diphosphate (R01049, EC 2.7.6.1). Catalysed by ribose-phosphate pyrophosphokinase: K6959_17025.
  1-(5'-Phosphoribosyl)-5-amino-4-imidazolecarboxamide <=> 5-Amino-4-imidazolecarboxyamide. 1-(5'-Phosphoribosyl)-5-amino-4-imidazolecarboxamide + Diphosphate <=> 5-Amino-4-imidazolecarboxyamide + 5-Phospho-alpha-D-ribose 1-diphosphate (R04378, EC 2.4.2.7). Catalysed by adenine phosphoribosyltransferase: K6959_11795.
  Adenine => Hypoxanthine. Adenine + H2O <=> Hypoxanthine + Ammonia (R01244, EC 3.5.4.2). Catalysed by adenine deaminase: K6959_01070.
  Hypoxanthine => IMP. IMP + Diphosphate <=> Hypoxanthine + 5-Phospho-alpha-D-ribose 1-diphosphate (R01132, EC 2.4.2.8). Catalysed by hypoxanthine phosphoribosyltransferase: hpt (K6959_17120).
  Adenine <=> Deoxyadenosine. Deoxyadenosine + Orthophosphate <=> Adenine + 2-Deoxy-D-ribose 1-phosphate (R02557, EC 2.4.2.1). Catalysed by purine-nucleoside phosphorylase: K6959_10300; purine-nucleoside phosphorylase: deoD.
  dAMP <=> dADP. ATP + dAMP <=> ADP + dADP (R01547, EC 2.7.4.3). Catalysed by adenylate kinase: K6959_17525.
  dAMP <=> Deoxyadenosine. dAMP + H2O <=> Deoxyadenosine + Orthophosphate (R02088, EC 3.1.3.5). Catalysed by 5'/3'-nucleotidase: surE.
  Deoxyinosine <=> Hypoxanthine. Deoxyinosine + Orthophosphate <=> Hypoxanthine + 2-Deoxy-D-ribose 1-phosphate (R02748, EC 2.4.2.1). Catalysed by purine-nucleoside phosphorylase: K6959_10300; purine-nucleoside phosphorylase: deoD.
  AMP <=> Adenine. AMP + Diphosphate <=> Adenine + 5-Phospho-alpha-D-ribose 1-diphosphate (R00190, EC 2.4.2.7). Catalysed by adenine phosphoribosyltransferase: K6959_11795.
  Adenosine <=> Adenine. Adenosine + Orthophosphate <=> Adenine + alpha-D-Ribose 1-phosphate (R01561, EC 2.4.2.1). Catalysed by purine-nucleoside phosphorylase: K6959_10300; purine-nucleoside phosphorylase: deoD.
  Xanthine => Xanthosine 5'-phosphate. Xanthosine 5'-phosphate + Diphosphate <=> Xanthine + 5-Phospho-alpha-D-ribose 1-diphosphate (R02142, EC 2.4.2.22, 2.4.2.8). Catalysed by hypoxanthine phosphoribosyltransferase: hpt; xanthine phosphoribosyltransferase: K6959_09590.
  Xanthosine 5'-phosphate => Xanthosine. Xanthosine 5'-phosphate + H2O <=> Xanthosine + Orthophosphate (R02719, EC 3.1.3.5). Catalysed by 5'/3'-nucleotidase: surE.
  Xanthosine <=> Xanthine. Xanthosine + Orthophosphate <=> Xanthine + alpha-D-Ribose 1-phosphate (R02297, EC 2.4.2.1). Catalysed by purine-nucleoside phosphorylase: K6959_10300; purine-nucleoside phosphorylase: deoD.
  P1,P4-Bis(5'-adenosyl)tetraphosphate => ADP. P1,P4-Bis(5'-adenosyl)tetraphosphate + H2O <=> 2 ADP (R00125, EC 3.6.1.41). Catalysed by bis(5'-nucleosyl)-tetraphosphatase (symmetrical): yqeK (K6959_11385).
  Guanine => GMP. GMP + Diphosphate <=> Guanine + 5-Phospho-alpha-D-ribose 1-diphosphate (R01229, EC 2.4.2.22, 2.4.2.8). Catalysed by hypoxanthine phosphoribosyltransferase: hpt; xanthine phosphoribosyltransferase: K6959_09590.
  dGTP => dGMP. dGTP + H2O <=> dGMP + Diphosphate (R01855, EC 3.6.1.-). Catalysed by XTP/dITP diphosphohydrolase: K6959_12220.
  dGMP <=> Deoxyguanosine. dGMP + H2O <=> Deoxyguanosine + Orthophosphate (R01968, EC 3.1.3.5). Catalysed by 5'/3'-nucleotidase: surE.
  dGMP <=> dGDP. ATP + dGMP <=> ADP + dGDP (R02090, EC 2.7.4.8). Catalysed by guanylate kinase: gmk.
  N6-Succino-2-amino-2'-deoxyadenylate => dZMP. N6-Succino-2-amino-2'-deoxyadenylate <=> dZMP + Fumarate (R12851, EC 4.3.2.2). Catalysed by adenylosuccinate lyase: purB.
  dZMP => dZDP. dZMP + ATP <=> dZDP + ADP (R12852, EC 2.7.4.8). Catalysed by guanylate kinase: gmk.
  dZDP => dZTP. dZDP + ATP <=> dZTP + ADP (R12853, EC 2.7.4.6). Catalysed by nucleoside-diphosphate kinase: ndk.
  Deoxyguanosine <=> Guanine. Deoxyguanosine + Orthophosphate <=> Guanine + 2-Deoxy-D-ribose 1-phosphate (R01969, EC 2.4.2.1). Catalysed by purine-nucleoside phosphorylase: K6959_10300; purine-nucleoside phosphorylase: deoD.
  GTP => Guanosine 3'-diphosphate 5'-triphosphate. ATP + GTP <=> AMP + Guanosine 3'-diphosphate 5'-triphosphate (R00429, EC 2.7.6.5). Catalysed by GTP diphosphokinase / guanosine-3',5'-bis(diphosphate) 3'-diphosphatase: K6959_11760; GTP pyrophosphokinase: K6959_04180.
  Guanosine 3',5'-bis(diphosphate) <=> GDP. Guanosine 3',5'-bis(diphosphate) + H2O <=> GDP + Diphosphate (R00336, EC 3.1.7.2). Catalysed by GTP diphosphokinase / guanosine-3',5'-bis(diphosphate) 3'-diphosphatase: K6959_11760.
  IDP <=> ITP. ATP + IDP <=> ADP + ITP (R00722, EC 2.7.4.6). Catalysed by nucleoside-diphosphate kinase: ndk.
  ITP => IMP. ITP + H2O <=> IMP + Diphosphate (R00720, EC 3.6.1.66). Catalysed by XTP/dITP diphosphohydrolase: K6959_12220.
  ADP-ribose => D-Ribose 5-phosphate. ADP-ribose + H2O <=> AMP + D-Ribose 5-phosphate (R01054, EC 3.6.1.13, 3.6.1.-). Catalysed by ADP-ribose diphosphatase: K6959_10335.
  alpha-D-Ribose 1-phosphate <=> D-Ribose 5-phosphate (R01057, EC 5.4.2.7). Catalysed by phosphopentomutase: deoB (K6959_10305).
  XTP => Xanthosine 5'-phosphate. XTP + H2O <=> Xanthosine 5'-phosphate + Diphosphate (R02720, EC 3.6.1.66). Catalysed by XTP/dITP diphosphohydrolase: K6959_12220.
  dIDP <=> dITP. ATP + dIDP <=> ADP + dITP (R03530, EC 2.7.4.6). Catalysed by nucleoside-diphosphate kinase: ndk.
  dITP => 2'-Deoxyinosine 5'-phosphate. dITP + H2O <=> 2'-Deoxyinosine 5'-phosphate + Diphosphate (R03531, EC 3.6.1.66). Catalysed by XTP/dITP diphosphohydrolase: K6959_12220.
  2',3'-Cyclic AMP => 3'-AMP. 2',3'-Cyclic AMP + H2O <=> 3'-AMP (R03537, EC 3.1.4.16). Catalysed by 2',3'-cyclic-nucleotide 2'-phosphodiesterase / 3'-nucleotidase: K6959_18395; 2',3'-cyclic-nucleotide 2'-phosphodiesterase: K6959_06280.
  3'-AMP => Adenosine. 3'-AMP + H2O <=> Adenosine + Orthophosphate (R01562, EC 3.1.3.6). Catalysed by 2',3'-cyclic-nucleotide 2'-phosphodiesterase / 3'-nucleotidase: K6959_18395; 5'/3'-nucleotidase: surE.
  2',3'-Cyclic GMP => Guanosine 3'-phosphate. 2',3'-Cyclic GMP + H2O <=> Guanosine 3'-phosphate (R05135, EC 3.1.4.16). Catalysed by 2',3'-cyclic-nucleotide 2'-phosphodiesterase / 3'-nucleotidase: K6959_18395; 2',3'-cyclic-nucleotide 2'-phosphodiesterase: K6959_06280.
  Guanosine 3'-phosphate => Guanosine. Guanosine 3'-phosphate + H2O <=> Guanosine + Orthophosphate (R02148, EC 3.1.3.6). Catalysed by 2',3'-cyclic-nucleotide 2'-phosphodiesterase / 3'-nucleotidase: K6959_18395; 5'/3'-nucleotidase: surE.

## Modules complete in this genome
  Adenine ribonucleotide biosynthesis, IMP => ADP,ATP (M00049)
  Guanine ribonucleotide biosynthesis, IMP => GDP,GTP (M00050)
  Deoxyribonucleotide biosynthesis, ADP/GDP/CDP/UDP => dATP/dGTP/dCTP/dUTP (M00053)
  PRPP biosynthesis, ribose-5P => PRPP (M00005)
